cyanide degradation

Organism: Eucalyptus grandis
Source: EgrandisCyc enzyme list, placed on PMN pathways by enzyme name (computationally predicted pathway/genome database)

Reactions in order:
1. L-cysteine + hydrogen cyanide => hydrogen sulfide + 3-cyano-L-alanine + H+ (EC 4.4.1.9; L-3-CYANOALANINE-SYNTHASE-RXN)
   enzyme: beta-cyanoalanine synthase, encoded by Eucgr.E00118

Genes (1): Eucgr.E00118

Identifier: P401-PWY
Pathway class: Degradation/Utilization/Assimilation - Other
Linked pathways: 3-cyano-L-alanine -> cyanide detoxification I; hydrogen cyanide -> ethylene biosynthesis I (plants)
Evidence in the reference record: experimental
References: PMID 10889265, 16593463, 5784950

Summary (from the reference record of this pathway):
General background: Cyanide is a byproduct of the biosynthesis of the plant hormone ethylene. The oxidation of the immediate precursor of ethylene, i.e. 1-aminocyclopropane-1-carboxylic acid produces cyanide which is converted to β-cyanoalanine [PMID 16593463] which is channeled towards asparagine biosynthesis (see cyanide detoxification I). β-cyanoalanine has also been found to be an effective defense molecule against a variety of predators [PMID 5784950]. About the pathway: Because of the catalytic activity of β-cyanoalanine synthase cyanide does not accumulate in plants but is metabolized and directed towards the formation of L-asparagine. The enzyme catalyzing the formation of the non-protein amino acid beta-cyanoalanine from cysteine and cyanide, i.e. β-cyanoalanine synthase has been partially purified and characterized in spinach and <Arabidopsis thaliana [PMID 10889265].
